MapMan bin: Nucleotide metabolism > purines > salvage pathway > adenosine kinase
Species: Salvia bowleyana
Database: MapMan bin assignment (PLAZA 5.0)
Identifier: 6.1.3.3
Parent bin: Nucleotide metabolism > purines > salvage pathway

Genes assigned to this bin (3):
- SalBow3G2586
- SalBow5G0286
- SalBow5G0359
